Type II secretion/Type IV pili in Aquella oligotrophica DSM 100970

Genome GCF_002892535.1 (Betaproteobacteria); 19 of 27 orthologous groups present.

- FimT, Type IV pilus assembly protein FimT or FimU (COG4970): CUN60_RS03060 (WP_102952431.1, 201 aa), CUN60_RS12175 (WP_158649423.1, 179 aa)
- GspD, Type II/type III secretion systems/type IV pilus secretin GspD/PulD/PilQ/YscC/InvG/EscC/HrcC,GspD/ SctC family (COG1450): CUN60_RS08520 (WP_158649362.1, 837 aa)
- GspE, Type II secretion system/type IV pilus assembly ATPase GspE/PulE/PilB (COG2804): CUN60_RS08525 (WP_102951631.1, 497 aa), CUN60_RS12570 (WP_102952372.1, 564 aa)
- GspF, Type II secretion system/type IV pilus membrane platform protein GspF/PulF/PilC (COG1459): CUN60_RS08530 (WP_102951632.1, 333 aa), CUN60_RS12560 (WP_102952370.1, 256 aa), CUN60_RS12565 (WP_102952371.1, 199 aa)
- GspL, Type II secretion system/type IV pilus alignment protein GspL/PulL/PilM (COG4972): CUN60_RS00695 (WP_158649223.1, 362 aa)
- GspM, Type II secretion system/type IV pilus alignment protein GspM/PulM/PilN (COG3166): CUN60_RS00690 (WP_102950177.1, 192 aa)
- GspN, Type II secretion system protein GspN/PulN (COG6001): CUN60_RS06495 (WP_102951255.1, 241 aa)
- GspO, Type II secretion system/type IV prepilin peptidase GspO/PulO/PilD (COG1989): CUN60_RS12555 (WP_102952369.1, 290 aa)
- GspO, Type II secretion system/type IV prepilin peptidase GspO/PulO/PilD (COG2165): CUN60_RS08480 (WP_102951622.1, 124 aa), CUN60_RS08485 (WP_158649360.1, 155 aa), CUN60_RS08490 (WP_102951624.1, 141 aa)
- ComE, Type II secretion system/DNA uptake membrane channel ComE/HofQ (COG4796): CUN60_RS00670 (WP_102950173.1, 134 aa), CUN60_RS00675 (WP_102950174.1, 639 aa)
- PulJ, Type II secretion system protein PulJ/XcpW (COG4795): CUN60_RS08475 (WP_158649359.1, 203 aa)
- PilO, Type II secretion system/type IV pilus alignment protein PilO (COG3167): CUN60_RS00685 (WP_102950176.1, 199 aa)
- FimV, Type IV pilus assembly protein FimV (COG3170): CUN60_RS05410 (WP_102951055.1, 737 aa)
- PilE, Type IV pilus minor pilin/pseudopilin PilE (COG4968): CUN60_RS03065 (WP_102950621.1, 190 aa), CUN60_RS03080 (WP_158649266.1, 245 aa), CUN60_RS03085 (WP_158649267.1, 160 aa), CUN60_RS03090 (WP_102950625.1, 244 aa), CUN60_RS05775 (WP_102951121.1, 150 aa), CUN60_RS07555 (WP_279639047.1, 142 aa), CUN60_RS07570 (WP_102951459.1, 144 aa), CUN60_RS11750 (WP_102952225.1, 153 aa), CUN60_RS11865 (WP_222593269.1, 144 aa), CUN60_RS13360 (WP_102952066.1, 130 aa), CUN60_RS13375 (WP_102952299.1, 135 aa)
- PilF, Type IV pilus assembly pilotin PilF, contains TPR repeats (COG3063): CUN60_RS05275 (WP_158649300.1, 363 aa), CUN60_RS11755 (WP_158649413.1, 340 aa)
- PilT, Type IV pilus retraction ATPase PilT/PilU (COG2805): CUN60_RS04830 (WP_102950942.1, 348 aa)
- PilV, Type IV pilus minor pilin/pseudopilin PilV (COG4967): CUN60_RS11060 (WP_102952097.1, 498 aa), CUN60_RS12155 (WP_158649422.1, 502 aa)
- PilW, Type IV pilus minor pilin/pseudopilin PilW (COG4966): CUN60_RS12170 (WP_102952301.1, 330 aa)
- PilX, Type IV pilus assembly protein PilX (COG4726): CUN60_RS03075 (WP_102950623.1, 256 aa), CUN60_RS12165 (WP_102952300.1, 246 aa)
Not found in this genome: EpsS (COG6003), GspC (COG3031), GspS (COG6002), PilA (COG4969), PilJ (COG6004), PilY1 (COG3419), PilX2 (COG6006), PilY2 (COG6005)
